FAD biosynthesis in Streptomyces violaceusniger Tu 4113

Class: Cofactor biosynthesis. Proteins placed by automatic annotation (unreviewed entries).

Sub-pathway: FAD from FMN
Step 1 of 1: FAD synthase (EC 2.7.7.2); riboflavin kinase (EC 2.7.1.26). Genes: Strvi_2037 (G2NTC3)
  FMN + ATP + H(+) = FAD + diphosphate [RHEA:17237]
  riboflavin + ATP = FMN + ADP + H(+) [RHEA:14357]
